Organism: Sus scrofa

Ligands in cell-cell communication lists:
GAL (Galanin peptides): listed by ConnectomeDB2025; inferred from the human pair; PMID 11481429, 11600206, 24517231, 7524088, 8617199, 9168941, 9722565, 9808667
GALP (Galanin-like peptide): listed by ConnectomeDB2025; inferred from the human pair; PMID 15944009

Receptor: GALR1